RNA processing > RNA modification > thiolation > CTU1-URM1 pathway
Oryza sativa ssp. japonica, MapMan bin assignment (PLAZA 5.0)

Identifier: 16.5.5.1
Parent bin: RNA processing > RNA modification > thiolation
Child terms with annotated genes: RNA processing > RNA modification > thiolation > CTU1-URM1 pathway > mercaptopyruvate sulfurtransferase (MST/RDH) (2); RNA processing > RNA modification > thiolation > CTU1-URM1 pathway > adenylyltransferase (CNX5) (2); RNA processing > RNA modification > thiolation > CTU1-URM1 pathway > CTU1-CTU2 tRNA thiouridylase complex (3)

RNA processing > RNA modification > thiolation > CTU1-URM1 pathway > mercaptopyruvate sulfurtransferase (MST/RDH) (2):
LOC4352752, LOC4328418

RNA processing > RNA modification > thiolation > CTU1-URM1 pathway > adenylyltransferase (CNX5) (2):
LOC4329515, LOC9268394

RNA processing > RNA modification > thiolation > CTU1-URM1 pathway > CTU1-CTU2 tRNA thiouridylase complex (3):
LOC4330815, LOC4352669, LOC9269998
